Solyc04g005280.2 targets
Solanum lycopersicum, PlantRegMap

Method: promoter scan with the factor's binding motif, no further support

Genes with the motif in their promoter (526):
AGO4A, AN34, ANT1, BAM1, Cab-3C, CAB1B, CaM1, CPT7, cycd3c3, CyP, ERF-A4, HYD1, LNK1, Lyk2, MADS1, MPPDC1, PE1, pGlcT3, PHO1a, PRK2, RPB2-2, sbt4b, SODCC.1, Solyc00g007910.1, Solyc00g007970.1,
Solyc00g008040.1, Solyc00g008080.1, Solyc00g008270.1, Solyc00g009040.2, Solyc00g018970.1, Solyc00g023260.1, Solyc00g023270.1, Solyc00g025520.1, Solyc00g028540.1, Solyc00g030210.1, Solyc00g045570.1, Solyc00g069680.1, Solyc00g105750.1, Solyc00g124860.1, Solyc00g126420.1, Solyc00g127540.1, Solyc00g135050.1, Solyc00g249200.1, Solyc00g323130.2, Solyc01g008010.2, Solyc01g008190.2, Solyc01g009440.1, Solyc01g009560.1, Solyc01g010200.2, Solyc01g010410.2,
Solyc01g010680.1, Solyc01g010920.1, Solyc01g014190.1, Solyc01g016860.1, Solyc01g016890.1, Solyc01g017730.1, Solyc01g017810.1, Solyc01g017830.1, Solyc01g050080.1, Solyc01g056450.1, Solyc01g056830.2, Solyc01g057250.1, Solyc01g058600.1, Solyc01g059740.1, Solyc01g060350.1, Solyc01g067040.1, Solyc01g068490.2, Solyc01g074000.2, Solyc01g086820.2, Solyc01g087540.2, Solyc01g088010.1, Solyc01g088310.2, Solyc01g088550.2, Solyc01g089950.2, Solyc01g090330.1,
Solyc01g091270.2, Solyc01g094240.2, Solyc01g094390.2, Solyc01g094550.2, Solyc01g098280.2, Solyc01g099010.2, Solyc01g099460.1, Solyc01g099490.1, Solyc01g100700.2, Solyc01g103040.2, Solyc01g104430.1, Solyc01g105360.2, Solyc01g105780.2, Solyc01g106430.2, Solyc01g106630.2, Solyc01g107840.2, Solyc01g107850.2, Solyc01g108680.2, Solyc01g112330.1, Solyc02g014380.2, Solyc02g021480.2, Solyc02g030250.2, Solyc02g030630.1, Solyc02g032310.1, Solyc02g032320.1,
Solyc02g032730.1, Solyc02g062020.2, Solyc02g062360.2, Solyc02g062980.2, Solyc02g063160.2, Solyc02g063210.1, Solyc02g063290.2, Solyc02g064940.1, Solyc02g066820.1, Solyc02g067260.1, Solyc02g067610.1, Solyc02g070850.1, Solyc02g071840.1, Solyc02g071850.1, Solyc02g072260.2, Solyc02g078630.2, Solyc02g079480.1, Solyc02g080430.2, Solyc02g080490.2, Solyc02g080580.1, Solyc02g081500.2, Solyc02g081740.1, Solyc02g081780.1, Solyc02g083750.1, Solyc02g085270.1,
Solyc02g085310.2, Solyc02g085530.1, Solyc02g085590.2, Solyc02g086080.2, Solyc02g087780.2, Solyc02g088200.2, Solyc02g088440.1, Solyc02g088660.2, Solyc02g089170.2, Solyc02g090230.2, Solyc02g091390.2, Solyc02g091710.2, Solyc02g091750.2, Solyc02g092510.2, Solyc02g093770.2, Solyc02g093780.1, Solyc02g094280.2, Solyc03g005420.1, Solyc03g005940.2, Solyc03g007700.1, Solyc03g013070.1, Solyc03g025200.2, Solyc03g026400.1, Solyc03g032130.2, Solyc03g033420.2,
Solyc03g033510.2, Solyc03g033910.1, Solyc03g044410.1, Solyc03g044960.1, Solyc03g051680.1, Solyc03g058660.1, Solyc03g059040.1, Solyc03g059050.2, Solyc03g062840.1, Solyc03g062960.1, Solyc03g082600.2, Solyc03g082800.1, Solyc03g095630.1, Solyc03g095700.1, Solyc03g096340.1, Solyc03g096780.1, Solyc03g097380.2, Solyc03g098340.2, Solyc03g098770.1, Solyc03g111170.2, Solyc03g111260.2, Solyc03g113020.2, Solyc03g113330.2, Solyc03g113550.2, Solyc03g115110.2,
Solyc03g115680.2, Solyc03g116680.2, Solyc03g117040.2, Solyc03g117770.2, Solyc03g118030.2, Solyc03g119090.2, Solyc03g119300.2, Solyc03g120810.2, Solyc03g121550.2, Solyc03g123710.2, Solyc03g123730.2, Solyc04g007130.1, Solyc04g008560.2, Solyc04g010150.1, Solyc04g012090.1, Solyc04g016560.1, Solyc04g017810.1, Solyc04g017870.1, Solyc04g025110.1, Solyc04g049890.2, Solyc04g049960.2, Solyc04g050180.2, Solyc04g054570.1, Solyc04g054630.1, Solyc04g054670.1,
Solyc04g056470.1, Solyc04g056580.2, Solyc04g063400.1, Solyc04g064710.2, Solyc04g071920.1, Solyc04g072010.2, Solyc04g072080.1, Solyc04g072090.1, Solyc04g072470.2, Solyc04g072790.1, Solyc04g074230.2, Solyc04g074460.1, Solyc04g076240.1, Solyc04g076510.2, Solyc04g076900.1, Solyc04g077590.2, Solyc04g077920.2, Solyc04g078540.2, Solyc04g078670.2, Solyc04g079320.2, Solyc04g079410.2, Solyc04g080080.2, Solyc04g080390.2, Solyc04g082090.2, Solyc04g082790.2,
Solyc05g005960.2, Solyc05g006010.2, Solyc05g006240.2, Solyc05g006520.2, Solyc05g010430.2, Solyc05g010480.2, Solyc05g012280.2, Solyc05g012640.2, Solyc05g015230.1, Solyc05g015560.1, Solyc05g016210.1, Solyc05g016610.1, Solyc05g018270.1, Solyc05g018320.2, Solyc05g018670.1, Solyc05g021400.1, Solyc05g025750.2, Solyc05g041140.2, Solyc05g041310.1, Solyc05g041610.1, Solyc05g041640.1, Solyc05g041690.1, Solyc05g041850.1, Solyc05g042060.1, Solyc05g042070.2,
Solyc05g042140.1, Solyc05g044440.1, Solyc05g047640.2, Solyc05g050140.1, Solyc05g050900.2, Solyc05g050970.2, Solyc05g051800.2, Solyc05g052630.2, Solyc05g052650.2, Solyc05g053710.2, Solyc05g053890.1, Solyc05g054870.2, Solyc05g056550.2, Solyc06g005400.1, Solyc06g006020.1, Solyc06g008080.1, Solyc06g009110.2, Solyc06g010250.2, Solyc06g016750.2, Solyc06g017980.1, Solyc06g034290.2, Solyc06g048550.1, Solyc06g051110.1, Solyc06g052000.1, Solyc06g053900.2,
Solyc06g060570.2, Solyc06g061140.2, Solyc06g061150.2, Solyc06g061230.2, Solyc06g062380.2, Solyc06g062460.2, Solyc06g063200.1, Solyc06g063230.2, Solyc06g064910.2, Solyc06g064920.1, Solyc06g064990.2, Solyc06g065600.1, Solyc06g066100.2, Solyc06g066770.1, Solyc06g069190.2, Solyc06g069770.2, Solyc06g069850.2, Solyc06g071040.2, Solyc06g071070.1, Solyc06g071220.1, Solyc06g071820.2, Solyc06g071930.1, Solyc06g071960.2, Solyc06g072230.1, Solyc06g072400.1,
Solyc06g072740.1, Solyc06g073340.2, Solyc06g073380.2, Solyc06g073500.2, Solyc06g074140.1, Solyc06g074860.1, Solyc06g075760.1, Solyc06g082710.2, Solyc06g083220.2, Solyc07g005320.2, Solyc07g006650.2, Solyc07g006670.1, Solyc07g008490.2, Solyc07g008560.2, Solyc07g008780.2, Solyc07g008800.2, Solyc07g009350.2, Solyc07g017300.1, Solyc07g017970.1, Solyc07g018110.1, Solyc07g018190.2, Solyc07g019640.1, Solyc07g020950.1, Solyc07g021060.1, Solyc07g024090.1,
Solyc07g040940.2, Solyc07g041000.2, Solyc07g041100.1, Solyc07g042380.2, Solyc07g042400.2, Solyc07g042430.1, Solyc07g045550.1, Solyc07g049780.1, Solyc07g049800.1, Solyc07g052710.1, Solyc07g053390.1, Solyc07g054010.1, Solyc07g054330.2, Solyc07g054770.1, Solyc07g055310.1, Solyc07g056200.2, Solyc07g056370.2, Solyc07g056390.2, Solyc07g056430.2, Solyc07g056480.2, Solyc07g061890.1, Solyc07g062060.2, Solyc07g062880.2, Solyc07g063750.2, Solyc07g064000.1,
Solyc07g064260.2, Solyc07g064500.2, Solyc07g064910.2, Solyc07g065230.1, Solyc07g065690.2, Solyc08g005370.1, Solyc08g005630.2, Solyc08g006220.2, Solyc08g007020.1, Solyc08g007780.2, Solyc08g007950.2, Solyc08g013740.2, Solyc08g014580.2, Solyc08g015850.1, Solyc08g023420.1, Solyc08g023530.1, Solyc08g036480.1, Solyc08g044410.1, Solyc08g048470.1, Solyc08g062520.2, Solyc08g065950.1, Solyc08g066180.2, Solyc08g066250.2, Solyc08g067330.1, Solyc08g067530.1,
Solyc08g074850.1, Solyc08g075040.1, Solyc08g075610.1, Solyc08g076130.2, Solyc08g076690.1, Solyc08g079010.1, Solyc08g079210.1, Solyc08g079220.1, Solyc08g079490.2, Solyc08g080940.2, Solyc08g081300.2, Solyc08g081380.2, Solyc09g008380.2, Solyc09g008840.2, Solyc09g009990.2, Solyc09g010870.2, Solyc09g014500.2, Solyc09g014600.1, Solyc09g014840.1, Solyc09g014860.2, Solyc09g018340.2, Solyc09g018360.1, Solyc09g042670.2, Solyc09g055960.1, Solyc09g059220.1,
Solyc09g060070.1, Solyc09g061270.2, Solyc09g061320.2, Solyc09g064690.1, Solyc09g064790.2, Solyc09g064860.2, Solyc09g066120.2, Solyc09g082110.2, Solyc09g082430.1, Solyc09g089650.1, Solyc09g089680.2, Solyc09g090510.2, Solyc09g091380.1, Solyc09g091830.2, Solyc09g098120.2, Solyc10g005170.1, Solyc10g006970.2, Solyc10g007760.2, Solyc10g008430.1, Solyc10g008670.2, Solyc10g008710.2, Solyc10g011950.1, Solyc10g017560.1, Solyc10g017700.1, Solyc10g018230.1,
Solyc10g044460.1, Solyc10g047300.1, Solyc10g047760.1, Solyc10g049240.1, Solyc10g049270.1, Solyc10g049560.1, Solyc10g049640.1, Solyc10g049710.1, Solyc10g050770.1, Solyc10g050880.1, Solyc10g051310.1, Solyc10g051340.1, Solyc10g054910.1, Solyc10g055210.1, Solyc10g055380.1, Solyc10g055750.1, Solyc10g074400.1, Solyc10g076340.1, Solyc10g078750.1, Solyc10g078780.1, Solyc10g078930.1, Solyc10g079290.1, Solyc10g079350.1, Solyc10g079840.1, Solyc10g080200.1,
Solyc10g080480.1, Solyc10g081820.1, Solyc10g083360.1, Solyc10g083590.1, Solyc10g083840.1, Solyc10g083940.1, Solyc10g084600.1, Solyc10g084970.1, Solyc10g085280.1, Solyc10g085710.1, Solyc10g085820.1, Solyc11g005280.1, Solyc11g006100.1, Solyc11g006170.1, Solyc11g006950.1, Solyc11g007430.1, Solyc11g007750.1, Solyc11g011010.1, Solyc11g013010.1, Solyc11g013040.1, Solyc11g017090.1, Solyc11g027690.1, Solyc11g027730.1, Solyc11g027750.1, Solyc11g027890.1,
Solyc11g039400.1, Solyc11g040050.1, Solyc11g040300.1, Solyc11g044430.1, Solyc11g065140.1, Solyc11g065530.1, Solyc11g065990.1, Solyc11g066490.1, Solyc11g068730.1, Solyc11g068950.1, Solyc11g069050.1, Solyc11g071630.1, Solyc11g072490.1, Solyc12g005660.1, Solyc12g006760.1, Solyc12g006770.1, Solyc12g007030.1, Solyc12g007170.1, Solyc12g008680.1, Solyc12g009420.1, Solyc12g010230.1, Solyc12g013490.1, Solyc12g014240.1, Solyc12g014410.1, Solyc12g017290.1,
Solyc12g017460.1, Solyc12g019550.1, Solyc12g019780.1, Solyc12g027480.1, Solyc12g027570.1, Solyc12g027600.1, Solyc12g036110.1, Solyc12g044800.1, Solyc12g044920.1, Solyc12g049640.1, Solyc12g049650.1, Solyc12g055690.1, Solyc12g055800.1, Solyc12g055960.1, Solyc12g056820.1, Solyc12g062880.1, Solyc12g088060.1, Solyc12g089220.1, Solyc12g094720.1, Solyc12g096390.1, Solyc12g096820.1, Solyc12g098200.1, stv3, SUS4, TCTP,
yfe37
